icosapentaenoate biosynthesis III (8-desaturase, mammals) in Ascophyllum nodosum
Subsystem of 16bestgem Ascophyllum nodosum MALE, a genome-scale metabolic model of Ascophyllum nodosum. It holds 4 reactions and 14 genes.

1. RXN-13441
   malonyl-CoA + α-linolenoyl-CoA + H+ → (11Z,14Z,17Z)-3-oxoicosatrienoyl-CoA + CoA + CO2  (cytosol)
   Genes: (A_nodosum_M_contig1903_17_2) or (A_nodosum_M_contig213_13_1) or (A_nodosum_M_contig2872_8_1) or (A_nodosum_M_contig1810_9_1 and A_nodosum_M_contig1810_2_8) or (A_nodosum_M_contig828_2_2) or (A_nodosum_M_contig847_27_1) or (A_nodosum_M_contig6784_3_1)

2. RXN-12994
   (11Z,14Z,17Z)-3-oxoicosatrienoyl-CoA + NAD(P)H + H+ → (3R,11Z,14Z,17Z)-3-hydroxyicosatrienoyl-CoA + NAD(P)+  (cytosol)
   Genes: (A_nodosum_M_contig30_68_2) or (A_nodosum_M_contig13_6_1)

3. RXN-13001
   (3R,11Z,14Z,17Z)-3-hydroxyicosatrienoyl-CoA → (2E,11Z,14Z,17Z)-icosatetraenoyl-CoA + H2O  (cytosol)
   Genes: (A_nodosum_M_contig180_38_1) or (A_nodosum_M_contig620_3_1)

4. RXN-12997
   (2E,11Z,14Z,17Z)-icosatetraenoyl-CoA + NADH + H+ → (11Z,14Z,17Z)-icosatrienoyl-CoA + NAD+  (cytosol)
   Genes: (A_nodosum_M_contig1765_12_7) or (A_nodosum_M_contig23_82_2)

Genes: A_nodosum_M_contig30_68_2, A_nodosum_M_contig13_6_1, A_nodosum_M_contig1765_12_7, A_nodosum_M_contig23_82_2, A_nodosum_M_contig180_38_1, A_nodosum_M_contig620_3_1, A_nodosum_M_contig1903_17_2, A_nodosum_M_contig213_13_1, A_nodosum_M_contig2872_8_1, A_nodosum_M_contig1810_9_1, A_nodosum_M_contig1810_2_8, A_nodosum_M_contig828_2_2, A_nodosum_M_contig847_27_1, A_nodosum_M_contig6784_3_1